Glycine biosynthesis in Streptomyces calidiresistens

Class: Amino-acid biosynthesis. Proteins placed by automatic annotation (unreviewed entries).

Sub-pathway: glycine from L-serine
Step 1 of 1: glycine hydroxymethyltransferase (EC 2.1.2.1). Genes: glyA (FOE67_03410, A0A7W3T0X2), glyA (FOE67_09235, A0A7W3T2E7)
  (6R)-5,10-methylene-5,6,7,8-tetrahydrofolate + glycine + H2O = (6S)-5,6,7,8-tetrahydrofolate + L-serine [RHEA:15481]
